Pathway: Valine, leucine and isoleucine degradation - Phaenicophaeus curvirostris (chestnut-breasted malkoha)
KEGG pathway pcur00280
Organism: Phaenicophaeus curvirostris (chestnut-breasted malkoha) (Eukaryotes > Animals > Birds > other Neoaves)
The steps and any description are KEGG's general ones. This genome's genes are matched to them by orthology.
Only part of this genome's gene assignments is listed here.
Class: Metabolism > Amino acid metabolism

Leucine degradation, leucine => acetoacetate + acetyl-CoA (module M00036, complete in this genome)
(1) L-Leucine <=> 4-Methyl-2-oxopentanoate. Reaction R01090.
(2) 4-Methyl-2-oxopentanoate + Enzyme N6-(lipoyl)lysine => [Dihydrolipoyllysine-residue (2-methylpropanoyl)transferase] S-(3-methylbutanoyl)dihydrolipoyllysine. 4-Methyl-2-oxopentanoate + Thiamin diphosphate <=> 3-Methyl-1-hydroxybutyl-ThPP + CO2 (R07601, EC 1.2.4.4). Catalysed by 2-oxoisovalerate dehydrogenase E1 component subunit alpha: BCKDHA (138735299). Then: 3-Methyl-1-hydroxybutyl-ThPP + Enzyme N6-(lipoyl)lysine <=> [Dihydrolipoyllysine-residue (2-methylpropanoyl)transferase] S-(3-methylbutanoyl)dihydrolipoyllysine + Thiamin diphosphate (R07602, EC 1.2.4.4). Catalysed by 2-oxoisovalerate dehydrogenase E1 component subunit alpha: BCKDHA.
(3) [Dihydrolipoyllysine-residue (2-methylpropanoyl)transferase] S-(3-methylbutanoyl)dihydrolipoyllysine => 3-Methylbutanoyl-CoA + Enzyme N6-(dihydrolipoyl)lysine. 3-Methylbutanoyl-CoA + Enzyme N6-(dihydrolipoyl)lysine <=> CoA + [Dihydrolipoyllysine-residue (2-methylpropanoyl)transferase] S-(3-methylbutanoyl)dihydrolipoyllysine (R04097, EC 2.3.1.168). Catalysed by 2-oxoisovalerate dehydrogenase E2 component (dihydrolipoyl transacylase): DBT (138723268).
(4) Enzyme N6-(dihydrolipoyl)lysine => Enzyme N6-(lipoyl)lysine. Enzyme N6-(dihydrolipoyl)lysine + NAD+ <=> Enzyme N6-(lipoyl)lysine + NADH + H+ (R07618, EC 1.8.1.4). Catalysed by dihydrolipoyl dehydrogenase: DLD (138735050).
(5) From the product of step 3: 3-Methylbutanoyl-CoA => 3-Methylcrotonyl-CoA. 3-Methylbutanoyl-CoA + FAD <=> 3-Methylcrotonyl-CoA + FADH2 (R04095, EC 1.3.8.7). Catalysed by acyl-CoA dehydrogenase: ACADM (138723194).
(6) 3-Methylcrotonyl-CoA => 3-Methylglutaconyl-CoA. Reaction R04138.
(7) 3-Methylglutaconyl-CoA <=> (S)-3-Hydroxy-3-methylglutaryl-CoA. (S)-3-Hydroxy-3-methylglutaryl-CoA <=> 3-Methylglutaconyl-CoA + H2O (R02085, EC 4.2.1.18). Catalysed by methylglutaconyl-CoA hydratase: AUH (138733046).
(8) (S)-3-Hydroxy-3-methylglutaryl-CoA => Acetoacetate. (S)-3-Hydroxy-3-methylglutaryl-CoA <=> Acetyl-CoA + Acetoacetate (R01360, EC 4.1.3.4). Catalysed by hydroxymethylglutaryl-CoA lyase: HMGCL (138730219).

Propanoyl-CoA metabolism, propanoyl-CoA => succinyl-CoA (module M00741, partly present)
(1) Propanoyl-CoA => (S)-Methylmalonyl-CoA. ATP + Propanoyl-CoA + HCO3- <=> ADP + Orthophosphate + (S)-Methylmalonyl-CoA (R01859, EC 6.4.1.3). Catalysed by propionyl-CoA carboxylase alpha subunit: PCCA (138732360); propionyl-CoA carboxylase beta subunit: PCCB (138724723).
(2) (S)-Methylmalonyl-CoA <=> (R)-Methylmalonyl-CoA. Reaction R02765.
(3) (R)-Methylmalonyl-CoA <=> Succinyl-CoA (R00833, EC 5.4.99.2). Catalysed by methylmalonyl-CoA mutase: MMUT (138717300).

Further reactions
  3-Methyl-2-oxobutanoic acid + Thiamin diphosphate => 2-Methyl-1-hydroxypropyl-ThPP. 3-Methyl-2-oxobutanoic acid + Thiamin diphosphate <=> 2-Methyl-1-hydroxypropyl-ThPP + CO2 (R07599, EC 1.2.4.4). Catalysed by 2-oxoisovalerate dehydrogenase E1 component subunit alpha: BCKDHA.
  2-Methyl-1-hydroxypropyl-ThPP + Enzyme N6-(lipoyl)lysine <=> [Dihydrolipoyllysine-residue (2-methylpropanoyl)transferase] S-(2-methylpropanoyl)dihydrolipoyllysine + Thiamin diphosphate (R07600, EC 1.2.4.4). Catalysed by 2-oxoisovalerate dehydrogenase E1 component subunit alpha: BCKDHA.
  (S)-3-Methyl-2-oxopentanoic acid + Thiamin diphosphate => 2-Methyl-1-hydroxybutyl-ThPP. (S)-3-Methyl-2-oxopentanoic acid + Thiamin diphosphate <=> 2-Methyl-1-hydroxybutyl-ThPP + CO2 (R07603, EC 1.2.4.4). Catalysed by 2-oxoisovalerate dehydrogenase E1 component subunit alpha: BCKDHA.
  Enzyme N6-(lipoyl)lysine + 2-Methyl-1-hydroxybutyl-ThPP => [Dihydrolipoyllysine-residue (2-methylpropanoyl)transferase] S-(2-methylbutanoyl)dihydrolipoyllysine + Thiamin diphosphate. 2-Methyl-1-hydroxybutyl-ThPP + Enzyme N6-(lipoyl)lysine <=> [Dihydrolipoyllysine-residue (2-methylpropanoyl)transferase] S-(2-methylbutanoyl)dihydrolipoyllysine + Thiamin diphosphate (R07604, EC 1.2.4.4). Catalysed by 2-oxoisovalerate dehydrogenase E1 component subunit alpha: BCKDHA.
  [Dihydrolipoyllysine-residue (2-methylpropanoyl)transferase] S-(2-methylbutanoyl)dihydrolipoyllysine => (S)-2-Methylbutanoyl-CoA + Enzyme N6-(dihydrolipoyl)lysine. (S)-2-Methylbutanoyl-CoA + Enzyme N6-(dihydrolipoyl)lysine <=> CoA + [Dihydrolipoyllysine-residue (2-methylpropanoyl)transferase] S-(2-methylbutanoyl)dihydrolipoyllysine (R03174, EC 2.3.1.168). Catalysed by 2-oxoisovalerate dehydrogenase E2 component (dihydrolipoyl transacylase): DBT.
  (S)-2-Methylbutanoyl-CoA => 2-Methylbut-2-enoyl-CoA. (S)-2-Methylbutanoyl-CoA + Acceptor <=> 2-Methylbut-2-enoyl-CoA + Reduced acceptor (R03172, EC 1.3.8.1, 1.3.8.5, 1.3.8.7). Catalysed by butyryl-CoA dehydrogenase: ACADS (138728251); acyl-CoA dehydrogenase: ACADM; short-chain 2-methylacyl-CoA dehydrogenase: ACADSB (138724334).
  2-Methylbut-2-enoyl-CoA => (2S,3S)-3-Hydroxy-2-methylbutanoyl-CoA. (2S,3S)-3-Hydroxy-2-methylbutanoyl-CoA <=> 2-Methylbut-2-enoyl-CoA + H2O (R04204, EC 4.2.1.17). Catalysed by enoyl-CoA hydratase: ECHS1 (138724020); enoyl-CoA hydratase / 3-hydroxyacyl-CoA dehydrogenase / 3,2-trans-enoyl-CoA isomerase: EHHADH (138724783); enoyl-CoA hydratase / long-chain 3-hydroxyacyl-CoA dehydrogenase: HADHA (138717231).
  (2S,3S)-3-Hydroxy-2-methylbutanoyl-CoA <=> 2-Methylacetoacetyl-CoA. (2S,3S)-3-Hydroxy-2-methylbutanoyl-CoA + NAD+ <=> 2-Methylacetoacetyl-CoA + NADH + H+ (R04203, EC 1.1.1.178, 1.1.1.35). Catalysed by 3-hydroxyacyl-CoA dehydrogenase: HADH (138719939); enoyl-CoA hydratase / 3-hydroxyacyl-CoA dehydrogenase / 3,2-trans-enoyl-CoA isomerase: EHHADH; 3-hydroxyacyl-CoA dehydrogenase / 3-hydroxy-2-methylbutyryl-CoA dehydrogenase: HSD17B10 (138735059).
  2-Methylacetoacetyl-CoA => Propanoyl-CoA + Acetyl-CoA. Propanoyl-CoA + Acetyl-CoA <=> CoA + 2-Methylacetoacetyl-CoA (R00927, EC 2.3.1.16). Catalysed by acetyl-CoA acyltransferase 2: ACAA2 (138733618); acetyl-CoA acyltransferase: HADHB (138717242); acetyl-CoA acyltransferase 1: ACAA1 (138722186).
  Acetyl-CoA <=> Acetoacetyl-CoA. 2 Acetyl-CoA <=> CoA + Acetoacetyl-CoA (R00238, EC 2.3.1.16). Catalysed by acetyl-CoA acyltransferase 2: ACAA2; acetyl-CoA acyltransferase: HADHB; acetyl-CoA acyltransferase 1: ACAA1.
  [Dihydrolipoyllysine-residue (2-methylpropanoyl)transferase] S-(2-methylpropanoyl)dihydrolipoyllysine => 2-Methylpropanoyl-CoA + Enzyme N6-(dihydrolipoyl)lysine. 2-Methylpropanoyl-CoA + Enzyme N6-(dihydrolipoyl)lysine <=> CoA + [Dihydrolipoyllysine-residue (2-methylpropanoyl)transferase] S-(2-methylpropanoyl)dihydrolipoyllysine (R02662, EC 2.3.1.168). Catalysed by 2-oxoisovalerate dehydrogenase E2 component (dihydrolipoyl transacylase): DBT.
  2-Methylpropanoyl-CoA => 2-Methylprop-2-enoyl-CoA. 2-Methylpropanoyl-CoA + Acceptor <=> 2-Methylprop-2-enoyl-CoA + Reduced acceptor (R02661, EC 1.3.8.1, 1.3.8.5, 1.3.8.7). Catalysed by butyryl-CoA dehydrogenase: ACADS; acyl-CoA dehydrogenase: ACADM; short-chain 2-methylacyl-CoA dehydrogenase: ACADSB.
  2-Methylprop-2-enoyl-CoA => (S)-3-Hydroxyisobutyryl-CoA. 2-Methylprop-2-enoyl-CoA + H2O <=> (S)-3-Hydroxyisobutyryl-CoA (R04224, EC 4.2.1.17). Catalysed by enoyl-CoA hydratase: ECHS1; enoyl-CoA hydratase / 3-hydroxyacyl-CoA dehydrogenase / 3,2-trans-enoyl-CoA isomerase: EHHADH; enoyl-CoA hydratase / long-chain 3-hydroxyacyl-CoA dehydrogenase: HADHA.
  (S)-3-Hydroxyisobutyryl-CoA => (S)-3-Hydroxyisobutyrate. (S)-3-Hydroxyisobutyryl-CoA + H2O <=> CoA + (S)-3-Hydroxyisobutyrate (R05064, EC 3.1.2.4). Catalysed by 3-hydroxyisobutyryl-CoA hydrolase: HIBCH (138722508).
  (S)-3-Hydroxyisobutyrate <=> (S)-Methylmalonate semialdehyde. (S)-3-Hydroxyisobutyrate + NAD+ <=> (S)-Methylmalonate semialdehyde + NADH + H+ (R05066, EC 1.1.1.31). Catalysed by 3-hydroxyisobutyrate dehydrogenase: HIBADH (138722270).
  (S)-Methylmalonate semialdehyde => Methylmalonate. (S)-Methylmalonate semialdehyde + NAD+ + H2O <=> Methylmalonate + NADH + H+ (R03869, EC 1.2.1.3). Catalysed by aldehyde dehydrogenase (NAD+): 138729465; aldehyde dehydrogenase family 9 member A1: ALDH9A1 (138723543).
  (S)-Methylmalonate semialdehyde => Methylmalonate. Methylmalonate + Hydrogen peroxide <=> (S)-Methylmalonate semialdehyde + Oxygen + H2O (R03871, EC 1.2.3.1). Catalysed by aldehyde oxidase: AOX1 (138722581).
  3-Methylcrotonyl-CoA <=> 3-Hydroxyisovaleryl-CoA. 3-Hydroxyisovaleryl-CoA <=> 3-Methylcrotonyl-CoA + H2O (R04137, EC 4.2.1.17). Catalysed by enoyl-CoA hydratase: ECHS1; enoyl-CoA hydratase / 3-hydroxyacyl-CoA dehydrogenase / 3,2-trans-enoyl-CoA isomerase: EHHADH; enoyl-CoA hydratase / long-chain 3-hydroxyacyl-CoA dehydrogenase: HADHA.
  Acetoacetate <=> Acetoacetyl-CoA. Succinyl-CoA + Acetoacetate <=> Succinate + Acetoacetyl-CoA (R00410, EC 2.8.3.5). Catalysed by 3-oxoacid CoA-transferase: OXCT1 (138733153).
  Acetoacetate => Acetoacetyl-CoA. ATP + Acetoacetate + CoA <=> AMP + Diphosphate + Acetoacetyl-CoA (R01357, EC 6.2.1.16). Catalysed by acetoacetyl-CoA synthetase: AACS (138728211).
  (R)-3-Amino-2-methylpropanoate <=> 2-Methyl-3-oxopropanoate. (R)-3-Amino-2-methylpropanoate + Pyruvate <=> 2-Methyl-3-oxopropanoate + L-Alanine (R02050, EC 2.6.1.40). Catalysed by alanine-glyoxylate transaminase / (R)-3-amino-2-methylpropionate-pyruvate transaminase: AGXT2 (138733154).
  2-Methyl-3-oxopropanoate => Propanoyl-CoA. 2-Methyl-3-oxopropanoate + CoA + NAD+ <=> Propanoyl-CoA + CO2 + NADH + H+ (R00922, EC 1.2.1.27). Catalysed by malonate-semialdehyde dehydrogenase (acetylating) / methylmalonate-semialdehyde dehydrogenase: ALDH6A1 (138721425).

Modules complete in this genome
  Leucine degradation, leucine => acetoacetate + acetyl-CoA (M00036)
